Pyruvate fermentation in Streptomyces radiopugnans

Class: Fermentation. Proteins placed by automatic annotation (unreviewed entries).

Sub-pathway: formate from pyruvate
Step 1 of 1: formate C-acetyltransferase (EC 2.3.1.54). Genes: SAMN05216481_10894 (A0A1H9G4W5)
  formate + acetyl-CoA = pyruvate + CoA [RHEA:11844]
